Organism: Nitratireductor arenosus. Proteins placed by automatic annotation (unreviewed entries).

Sub-pathway: glutaryl-CoA from L-lysine
Step 6 of 6: dihydrolipoyllysine-residue succinyltransferase (EC 2.3.1.61). Genes: odhB (GN330_04400, A0A844QBY8)
  N(6)-[(R)-dihydrolipoyl]-L-lysyl-[protein] + succinyl-CoA = N(6)-[(R)-S(8)-succinyldihydrolipoyl]-L-lysyl-[protein] + CoA [RHEA:15213]

Pathway: L-lysine degradation via saccharopine pathway (amino-acid degradation) in Nitratireductor arenosus.
